Pathway: Base excision repair - Fragilariopsis cylindrus
KEGG pathway fcy03410
Organism: Fragilariopsis cylindrus (Eukaryotes > Protists > Stramenopiles > Diatoms)
Projected from a reference pathway through KEGG orthologs, so not all of it need apply to this organism.
Only part of this genome's gene assignments is listed here.
Class: Genetic Information Processing > Replication and repair

Base excision repair (BER) is the predominant DNA damage repair pathway for the processing of small base lesions, derived from oxidation and alkylation damages. BER is normally defined as DNA repair initiated by lesion-specific DNA glycosylases and completed by either of the two sub-pathways: short-patch BER where only one nucleotide is replaced and long-patch BER where 2-13 nucleotides are replaced. Each sub-pathway of BER relies on the formation of protein complexes that assemble at the site of the DNA lesion and facilitate repair in a coordinated fashion. This process of complex formation appears to provide an increase in specificity and efficiency to the BER pathway, thereby facilitating the maintenance of genome integrity by preventing the accumulation of highly toxic repair intermediates.

## Genes
  APE1a (FRACYDRAFT_182071): exodeoxyribonuclease III Xth [K01142; EC 3.1.11.2]
  FRACYDRAFT_189483: DNA\/RNA polymerase [K02324; EC 2.7.7.7]
  PolE (FRACYDRAFT_235118): DNA_pol_E_B-domain-containing protein [K02325; EC 2.7.7.7]
  FRACYDRAFT_164395: hypothetical protein [K02326; EC 2.7.7.7]
  FRACYDRAFT_180847: DNA polymerase delta catalytic subunit [K02327; EC 2.7.7.7]
  FRACYDRAFT_138278: DNA_pol_E_B-domain-containing protein [K02328]
  FRACYDRAFT_225788: DNA\/RNA polymerase [K02335; EC 2.7.7.7]
  MutY_a (FRACYDRAFT_187316): DNA glycosylase [K03575; EC 3.2.2.31]
  UngB (FRACYDRAFT_208373): uracil-DNA glycosylase [K03648; EC 3.2.2.27]
  UngA_1 (FRACYDRAFT_227821): uracil-DNA glycosylase [K03648; EC 3.2.2.27]
  Ogg_a (FRACYDRAFT_186086): DNA glycosylase [K03660; EC 3.2.2.-, 4.2.99.18]
  FEN-1 (FRACYDRAFT_206746): PIN domain-like protein [K04799; EC 3.1.-.-]
  PCNA1 (FRACYDRAFT_191550): proliferating cell nuclear antigen [K04802]
  FRACYDRAFT_149688: hypothetical protein [K10563; EC 3.2.2.23, 4.2.99.18]
  FRACYDRAFT_225447: hypothetical protein [K10569; EC 3.2.2.-, 4.2.99.18]
  Lig1_a (FRACYDRAFT_225386): ATP-dependent DNA ligase [K10747; EC 6.5.1.1, 6.5.1.6, 6.5.1.7]
  Rfc1a (FRACYDRAFT_178496): RFC1-domain-containing protein [K10754]
  Rfc4a (FRACYDRAFT_196471): P-loop containing nucleoside triphosphate hydrolase protein [K10755]
  Rfc2 (FRACYDRAFT_207120): P-loop containing nucleoside triphosphate hydrolase protein [K10755]
  Rfc3a (FRACYDRAFT_187556): replication factor C 3 [K10756]
  FRACYDRAFT_274639: hypothetical protein [K10756]
  FRACYDRAFT_160865: DNA glycosylase [K10773; EC 3.2.2.-, 4.2.99.18]
  EndoIII-related_a (FRACYDRAFT_161186): DNA glycosylase [K10773; EC 3.2.2.-, 4.2.99.18]
  EndoIIIa (FRACYDRAFT_162373): DNA glycosylase [K10773; EC 3.2.2.-, 4.2.99.18]
  FRACYDRAFT_190809: phospholipase D\/nuclease [K10862; EC 3.1.4.-]
